Organism: Shimwellia blattae DSM 4481 = NBRC 105725. Proteins placed by automatic annotation (unreviewed entries).

Sub-pathway: sulfite from sulfate
Step 1 of 3: sulfate adenylyltransferase (EC 2.7.7.4). Genes: cysD (EBL_c08620, I2B628), cysN (EBL_c08630, I2B629)
  sulfate + ATP + H(+) = adenosine 5'-phosphosulfate + diphosphate [RHEA:18133]
Step 2 of 3: adenylyl-sulfate kinase (EC 2.7.1.25). Genes: cysC (EBL_c08640, I2B630)
  adenosine 5'-phosphosulfate + ATP = 3'-phosphoadenylyl sulfate + ADP + H(+) [RHEA:24152]
Step 3 of 3: phosphoadenylyl-sulfate reductase (thioredoxin) (EC 1.8.4.8). Genes: cysH (EBL_c08600, I2B626)
  [thioredoxin]-disulfide + sulfite + adenosine 3',5'-bisphosphate + 2 H(+) = [thioredoxin]-dithiol + 3'-phosphoadenylyl sulfate [RHEA:11724]

Sub-pathway: hydrogen sulfide from sulfite (NADPH route)
Step 1 of 1: assimilatory sulfite reductase (NADPH) (EC 1.8.1.2). Genes: cysJ (EBL_c08580, I2B624), cysI (EBL_c08590, I2B625)
  hydrogen sulfide + 3 NADP(+) + 3 H2O = sulfite + 3 NADPH + 4 H(+) [RHEA:13801]

Pathway: hydrogen sulfide biosynthesis (sulfur metabolism) in Shimwellia blattae DSM 4481 = NBRC 105725.
